Phase I - Functionalization of compounds

Organism: Schizosaccharomyces pombe
Source: Reactome R-SPO-211945; GO: xenobiotic metabolic process (GO:0006805)

Inferred computationally, by protein orthology, from the curated human pathway; names of forms and residue numbers follow that pathway's proteins.

PMID: 16584116, 12369887, 17125408

Part of: Biological oxidations
Child pathways:
- Cytochrome P450 - arranged by substrate type
- Ethanol oxidation

Steps:

Step 1. AADAC deacetylates PHEN
H2O + PHEN => acetyl group + p-phenetidine
Compartment: cytosol
Catalyst: Homologues of AADAC [endoplasmic reticulum membrane], deacetylase activity
Where:
  PHEN = phenacetin
  p-phenetidine = 4-ethoxyaniline
  Homologues of AADAC = any of AADAC (SPAPB1A11.02), AADAC (SPAC1039.03)
PMID: 22813719, 20542992

Genes (sub-pathways included) (7): SPAC1039.03, SPAC9E9.09c, SPAPB1A11.02, SPBC1539.07c, SPCC13B11.04c, SPCC191.02c, erg11